# imipramine pharmacodynamics pathway

Organism: Mus musculus
Source: Rat Genome Database Pathway Ontology annotations
Evidence codes: ISO sequence orthology

The pathway of imipramine-target interaction and of the biochemical or physiological responses to drug. The drug is used in the treatment of major depression and its effect results from inhibition of serotonin and norepinephrine neurotransmitter reuptake. Genetic variations can cause differences in the response of the organism to the drug.

Genes annotated directly: ISO from SMPDB (34):
Adra1a, Atp1a1, Atp1a2, Atp1a3, Atp1a4, Atp1b1, Atp1b2, Atp1b3, Atp1b4, Cacna1a, Cacna2d2, Cacnb1, Chrna4, Chrnb2, Cyp1a2, Cyp2c38, Cyp2d22, Cyp3a11, Drd1, Fxyd2, Grin1, Grin2a, Grin3a, Htr1a, Kcnd2,
Kcnip2, Oprm1, Pcsk2, Pomc, Scn10a, Scn1b, Slc6a2, Slc6a3, Slc6a4

Identifier: PW:0001987
Parent terms: is a imipramine drug pathway
